Tetrahydrofolate interconversion in Neonectria ditissima

Class: One-carbon metabolism. Proteins placed by automatic annotation (unreviewed entries).

Member: glycine hydroxymethyltransferase (EC 2.1.2.1). Genes: AK830_g5672 (A0A0P7ASW4), AK830_g6878 (A0A0P7BHG6), AK830_g1948 (A0A0P7BT86)
  (6R)-5,10-methylene-5,6,7,8-tetrahydrofolate + glycine + H2O = (6S)-5,6,7,8-tetrahydrofolate + L-serine [RHEA:15481]
Other members. Genes: AK830_g10592 (A0A0P7AFD4), AK830_g8182 (A0A0P7B8L2), AK830_g4147 (A0A0P7BM11)
